Organism: Glycine max
Source: MapMan bin assignment (PLAZA 5.0)

Genes assigned to this bin (2):
- Glyma.10G285000
- LOC100306601 (thioredoxin-like superfamily protein)

MapMan bin: Redox homeostasis > thiol-based redox regulation > thioredoxin activities > X-type thioredoxin
Identifier: 10.4.3.4
Parent bin: Redox homeostasis > thiol-based redox regulation > thioredoxin activities
